Fatty Acid Metabolism in Salimicrobium flavidum DSM 23127
Subsystem of EMBL GEMs Salimicrobium flavidum DSM 23127, a genome-scale metabolic model of Salimicrobium flavidum DSM 23127. It holds 5 reactions.
The model file names no subsystems; reactions are grouped by the subsystem or pathway that their identifiers have in BiGG, VMH, KEGG or MetaCyc, so a group may be only a fragment of its pathway.

reaction | equation | compartment | EC | gene rule | PMID
FAO11 | ATP + 8 CoA + 6 FAD + 7 H2O + Hexadecenoate (n-C16:1) + 7 NAD+ => 8 Acetyl-CoA + AMP + 6 FADH2 + 7 H+ + 7 NADH + Diphosphate | cytosol | - | - | -
PLCD | H2O + Phosphatidyl 1D myo inositol => 1,2-Diacyl-sn-glycerol (dihexadecanoyl, n-C16:0) + H+ + 1D-myo-Inositol 1-phosphate | cytosol | - | - | -
PLIPA1E160 | H2O + Phosphatidylethanolamine (dihexadecanoyl, n-C16:0) => 2-Acyl-sn-glycero-3-phosphoethanolamine (n-C16:0) + H+ + Hexadecanoate (n-C16:0) | cytosol | 3.1.1.32 | - | -
Fatty acid synthase  n C181 | 4 H+ + Hexadecanoate (n-C16:0) + Malonyl-CoA + 3 NADPH + O2 => CO2 + CoA + 3 H2O + 3 NADP+ + Octadecenoate (n-C18:1) | cytosol | - | - | -
PLIPA1E180 | H2O + Phosphatidylethanolamine (dioctadecanoyl, n-C18:0) => 2-Acyl-sn-glycero-3-phosphoethanolamine (n-C18:0) + H+ + Octadecanoate (n-C18:0) | cytosol | 3.1.1.32 | - | -